A KEGG organism pathway
Organism: Tsukamurella paurometabola (Prokaryotes > Bacteria > Actinomycetota > Tsukamurella)
Projected from a reference pathway through KEGG orthologs, so not all of it need apply to this organism.

[Reactions]
* 1-Hydroxymethylnaphthalene => 1-Naphthaldehyde. 1-Hydroxymethylnaphthalene + NAD+ <=> 1-Naphthaldehyde + NADH + H+ (R06917, EC 1.1.1.1). Catalysed by S-(hydroxymethyl)glutathione dehydrogenase / alcohol dehydrogenase: Tpau_2883.
* (2-Naphthyl)methanol => 2-Naphthaldehyde. (2-Naphthyl)methanol + NAD+ <=> 2-Naphthaldehyde + NADH + H+ (R06927, EC 1.1.1.1). Catalysed by S-(hydroxymethyl)glutathione dehydrogenase / alcohol dehydrogenase: Tpau_2883.

Name of this pathway: Naphthalene degradation - Tsukamurella paurometabola
KEGG pathway tpr00626
Class: Metabolism > Xenobiotics biodegradation and metabolism
